1,6-anhydro-N-acetylmuramate degradation in Paraburkholderia eburnea

Class: Amino-sugar metabolism. Proteins placed by automatic annotation (unreviewed entries).

Member: anhydro-N-acetylmuramic acid kinase (EC 2.7.1.170). Genes: anmK (B0G62_101505, A0A2S4MNE0)
  1,6-anhydro-N-acetyl-beta-muramate + ATP + H2O = N-acetyl-D-muramate 6-phosphate + ADP + H(+) [RHEA:24952]
